UMP biosynthesis via de novo pathway in Pyrenophora seminiperda CCB06

Class: Pyrimidine metabolism. Proteins placed by automatic annotation (unreviewed entries).

Sub-pathway: (S)-dihydroorotate from bicarbonate
Step 2 of 3: aspartate carbamoyltransferase (EC 2.1.3.2); carbamoyl-phosphate synthase (glutamine-hydrolyzing) (EC 6.3.5.5); carbamoyl-phosphate synthase (ammonia) (EC 6.3.4.16); glutaminase (EC 3.5.1.2). Genes: GMOD_00007601 (A0A3M7MDR9)
  carbamoyl phosphate + L-aspartate = N-carbamoyl-L-aspartate + phosphate + H(+) [RHEA:20013]
  hydrogencarbonate + L-glutamine + 2 ATP + H2O = carbamoyl phosphate + L-glutamate + 2 ADP + phosphate + 2 H(+) [RHEA:18633]
  hydrogencarbonate + NH4(+) + 2 ATP = carbamoyl phosphate + 2 ADP + phosphate + 2 H(+) [RHEA:18029]
  L-glutamine + H2O = L-glutamate + NH4(+) [RHEA:15889]

Sub-pathway: UMP from orotate
Step 1 of 2: orotate phosphoribosyltransferase (EC 2.4.2.10). Genes: GMOD_00007815 (A0A3M7MFN0)
  orotidine 5'-phosphate + diphosphate = orotate + 5-phospho-alpha-D-ribose 1-diphosphate [RHEA:10380]

Not placed at a step:
Member: dihydroorotate oxidase (fumarate) (EC 1.3.98.1). Genes: GMOD_00008105 (A0A3M7MGD8)
  (S)-dihydroorotate + fumarate = orotate + succinate [RHEA:30059]
Other members. Genes: GMOD_00008480 (A0A3M7M8K5), GMOD_00008479 (A0A3M7M8V4)
